# Vesicle trafficking > exocytic trafficking > exocytosis regulation > Exocyst-associated SCD complex

Organism: Medicago truncatula
Source: MapMan bin assignment (PLAZA 5.0)

Vesicle trafficking > exocytic trafficking > exocytosis regulation > Exocyst-associated SCD complex > component SCD1 (1):
Medtr8g104010

Vesicle trafficking > exocytic trafficking > exocytosis regulation > Exocyst-associated SCD complex > component SCD2 (2):
Medtr3g498775, Medtr7g114220

Identifier: 22.5.2.1
Parent bin: Vesicle trafficking > exocytic trafficking > exocytosis regulation
Child terms with annotated genes: Vesicle trafficking > exocytic trafficking > exocytosis regulation > Exocyst-associated SCD complex > component SCD1 (1); Vesicle trafficking > exocytic trafficking > exocytosis regulation > Exocyst-associated SCD complex > component SCD2 (2)
